Ether lipid metabolism - Oryzias melastigma (Indian medaka)
KEGG pathway oml00565
Organism: Oryzias melastigma (Indian medaka) (Eukaryotes > Animals > Fishes > other Teleostei)
The steps and any description are KEGG's general ones. This genome's genes are matched to them by orthology.
Class: Metabolism > Lipid metabolism

## Sulfoglycolipids biosynthesis, ceramide/1-alkyl-2-acylglycerol => sulfatide/seminolipid (module M00067, complete in this genome)
1. N-Acylsphingosine => Galactosylceramide. UDP-alpha-D-galactose + N-Acylsphingosine <=> UDP + Galactosylceramide (R01500, EC 2.4.1.47). Catalysed by ceramide galactosyltransferase: ugt8 (112157358).
2. Galactosylceramide => Sulfatide. 3'-Phosphoadenylyl sulfate + Galactosylceramide <=> Adenosine 3',5'-bisphosphate + Sulfatide (R04017, EC 2.8.2.11). Catalysed by galactosylceramide sulfotransferase: 112146161, gal3st1a (112148872), gal3st1b (112163324).
3. New starting compound: 1-Alkyl-2-acylglycerol => Galactosyl-1-alkyl-2-acylglycerol. 1-Alkyl-2-acylglycerol + UDP-alpha-D-galactose <=> Galactosyl-1-alkyl-2-acylglycerol + UDP (R10804, EC 2.4.1.47). Catalysed by ceramide galactosyltransferase: ugt8.
4. Galactosyl-1-alkyl-2-acylglycerol => Seminolipid. 3'-Phosphoadenylyl sulfate + Galactosyl-1-alkyl-2-acylglycerol <=> Adenosine 3',5'-bisphosphate + Seminolipid (R10805, EC 2.8.2.11). Catalysed by galactosylceramide sulfotransferase: 112146161, gal3st1a, gal3st1b.

## Further reactions
  1-(1-Alkenyl)-sn-glycero-3-phosphocholine => sn-Glycero-3-phosphocholine. 1-(1-Alkenyl)-sn-glycero-3-phosphocholine + H2O <=> Aldehyde + sn-Glycero-3-phosphocholine (R02745, EC 3.3.2.2). Catalysed by alkenylglycerophosphocholine hydrolase: tmem86b (112141805), tmem86a (112152202).
  sn-Glycero-3-phosphoethanolamine => 1-(1-Alkenyl)-sn-glycero-3-phosphoethanolamine. 1-(1-Alkenyl)-sn-glycero-3-phosphoethanolamine + H2O <=> Aldehyde + sn-Glycero-3-phosphoethanolamine (R03415, EC 3.3.2.2). Catalysed by alkenylglycerophosphocholine hydrolase: tmem86b, tmem86a.
  1-(1-Alkenyl)-sn-glycero-3-phosphoethanolamine => O-1-Alk-1-enyl-2-acyl-sn-glycero-3-phosphoethanolamine. Acyl-CoA + 1-(1-Alkenyl)-sn-glycero-3-phosphoethanolamine <=> CoA + O-1-Alk-1-enyl-2-acyl-sn-glycero-3-phosphoethanolamine (R04413, EC 2.3.1.121). Catalysed by lysophospholipid acyltransferase: lpcat4 (112156439).
  O-1-Alk-1-enyl-2-acyl-sn-glycero-3-phosphoethanolamine => 1-(1-Alkenyl)-sn-glycero-3-phosphoethanolamine. O-1-Alk-1-enyl-2-acyl-sn-glycero-3-phosphoethanolamine + H2O <=> 1-(1-Alkenyl)-sn-glycero-3-phosphoethanolamine + Carboxylate (R07379, EC 3.1.1.4). Catalysed by secretory phospholipase A2: pla2g10 (112146623), 112148339, pla2g1b (112148563), proca1 (112150023), pla2g12a (112157025), 112157548, pla2g12b (112161997), 112163319; phospholipase B1, membrane-associated: plb1 (112147510), si:dkey-177p2.18 (112157688); cytosolic phospholipase A2: pla2g4ab (112150852); calcium-independent phospholipase A2: pla2g6 (112137092); HRAS-like suppressor 3: 112138179, 112153756, plaat1l (112156836).
  1-(1-Alkenyl)-sn-glycero-3-phosphoethanolamine => 1-(1-Alkenyl)-sn-glycerol. 1-(1-Alkenyl)-sn-glycero-3-phosphoethanolamine + H2O <=> 1-(1-Alkenyl)-sn-glycerol + Ethanolamine phosphate (R07380, EC 3.1.4.-). Catalysed by ectonucleotide pyrophosphatase/phosphodiesterase family member 6: enpp6 (112153787).
  1-(1-Alkenyl)-sn-glycero-3-phosphoethanolamine => 1-(1-Alkenyl)-sn-glycero-3-phosphate. 1-(1-Alkenyl)-sn-glycero-3-phosphoethanolamine + H2O <=> 1-(1-Alkenyl)-sn-glycero-3-phosphate + Ethanolamine (R07388, EC 3.1.4.39). Catalysed by ectonucleotide pyrophosphatase/phosphodiesterase family member 2: enpp2 (112143549), enpp2l (112162600); lysophospholipase D: gdpd3a (112146100), gdpd1 (112149868).
  O-1-Alk-1-enyl-2-acyl-sn-glycero-3-phosphoethanolamine <=> 1-Alkenyl-2-acylglycerol. O-1-Alk-1-enyl-2-acyl-sn-glycero-3-phosphoethanolamine + CMP <=> 1-Alkenyl-2-acylglycerol + CDP-ethanolamine (R07384, EC 2.7.8.1). Catalysed by ethanolaminephosphotransferase: selenoi (112157879); choline/ethanolamine phosphotransferase: cept1b (112139993).
  O-1-Alk-1-enyl-2-acyl-sn-glycero-3-phosphoethanolamine => 2-Acyl-1-(1-alkenyl)-sn-glycero-3-phosphate. O-1-Alk-1-enyl-2-acyl-sn-glycero-3-phosphoethanolamine + H2O <=> 2-Acyl-1-(1-alkenyl)-sn-glycero-3-phosphate + Ethanolamine (R07385, EC 3.1.4.4). Catalysed by phospholipase D1/2: pld2 (112142405), pld1a (112146779), pld1b (112152484); phospholipase D3/4: pld3 (112149749), pld7 (112153392), 112155454.
  1-Alkyl-2-acetyl-sn-glycerol => 2-Acetyl-1-alkyl-sn-glycero-3-phosphocholine. CDP-choline + 1-Alkyl-2-acetyl-sn-glycerol <=> CMP + 2-Acetyl-1-alkyl-sn-glycero-3-phosphocholine (R04321, EC 2.7.8.2). Catalysed by diacylglycerol cholinephosphotransferase: 112141120, chpt1 (112158308); choline/ethanolamine phosphotransferase: cept1b.
  2-Acetyl-1-alkyl-sn-glycero-3-phosphocholine => 1-Organyl-2-lyso-sn-glycero-3-phosphocholine. 2-Acetyl-1-alkyl-sn-glycero-3-phosphocholine + H2O <=> 1-Organyl-2-lyso-sn-glycero-3-phosphocholine + Acetate (R04452, EC 3.1.1.47). Catalysed by platelet-activating factor acetylhydrolase: pla2g7 (112158471); platelet-activating factor acetylhydrolase IB subunit alpha: pafah1b1b (112142932), pafah1b1a (112149897); platelet-activating factor acetylhydrolase IB subunit beta/gamma: pafah1b2 (112142710), pafah1b3 (112143719).
  1-Organyl-2-lyso-sn-glycero-3-phosphocholine => 2-Acetyl-1-alkyl-sn-glycero-3-phosphocholine. Acetyl-CoA + 1-Organyl-2-lyso-sn-glycero-3-phosphocholine <=> CoA + 2-Acetyl-1-alkyl-sn-glycero-3-phosphocholine (R03437, EC 2.3.1.67). Catalysed by lysophosphatidylcholine acyltransferase / lyso-PAF acetyltransferase: 112143531, lpcat2 (112160733); lysophospholipid acyltransferase: lpcat4.
  1-Organyl-2-lyso-sn-glycero-3-phosphocholine => 1-Radyl-2-acyl-sn-glycero-3-phosphocholine. Acyl-CoA + 1-Organyl-2-lyso-sn-glycero-3-phosphocholine <=> CoA + 1-Radyl-2-acyl-sn-glycero-3-phosphocholine (R03438, EC 2.3.1.23). Catalysed by lysophosphatidylcholine acyltransferase / lyso-PAF acetyltransferase: 112143531, lpcat2.
  1-Radyl-2-acyl-sn-glycero-3-phosphocholine => 1-Organyl-2-lyso-sn-glycero-3-phosphocholine. 1-Radyl-2-acyl-sn-glycero-3-phosphocholine + H2O <=> 1-Organyl-2-lyso-sn-glycero-3-phosphocholine + Carboxylate (R07387, EC 3.1.1.4). Catalysed by secretory phospholipase A2: pla2g10, 112148339, pla2g1b, proca1, pla2g12a, 112157548, pla2g12b, 112163319; phospholipase B1, membrane-associated: plb1, si:dkey-177p2.18; cytosolic phospholipase A2: pla2g4ab; calcium-independent phospholipase A2: pla2g6; HRAS-like suppressor 3: 112138179, 112153756, plaat1l.
  2-Acyl-1-alkyl-sn-glycero-3-phosphate => 1-Alkyl-2-acylglycerol. 2-Acyl-1-alkyl-sn-glycero-3-phosphate + H2O <=> 1-Alkyl-2-acylglycerol + Orthophosphate (R04162, EC 3.1.3.4). Catalysed by phospholipid phosphatase: ppap2d (112146851), 112147569, 112148919, plpp2a (112150281), plpp2b (112150876), plpp3 (112156050), plpp1a (112163484).
  1-Alkyl-2-acylglycerol => 1-Alkyl-2-acylglycerophosphoethanolamine. CDP-ethanolamine + 1-Alkyl-2-acylglycerol <=> CMP + 1-Alkyl-2-acylglycerophosphoethanolamine (R06364, EC 2.7.8.1). Catalysed by ethanolaminephosphotransferase: selenoi; choline/ethanolamine phosphotransferase: cept1b.
  1-Alkyl-2-acylglycerophosphoethanolamine => O-1-Alk-1-enyl-2-acyl-sn-glycero-3-phosphoethanolamine. 1-Alkyl-2-acylglycerophosphoethanolamine + 2 Ferrocytochrome b5 + Oxygen + 2 H+ <=> O-1-Alk-1-enyl-2-acyl-sn-glycero-3-phosphoethanolamine + 2 Ferricytochrome b5 + 2 H2O (R04571, EC 1.14.19.77). Catalysed by plasmanylethanolamine desaturase: peds1a (112152183), peds1b (112159000).
  1-Alkyl-2-acylglycerol => 1-Radyl-2-acyl-sn-glycero-3-phosphocholine. 1-Alkyl-2-acylglycerol + CDP-choline <=> 1-Radyl-2-acyl-sn-glycero-3-phosphocholine + CMP (R07389, EC 2.7.8.2). Catalysed by diacylglycerol cholinephosphotransferase: 112141120, chpt1; choline/ethanolamine phosphotransferase: cept1b.
  Acylglycerone phosphate => O-Alkylglycerone phosphate. Acylglycerone phosphate + Long-chain alcohol <=> O-Alkylglycerone phosphate + Long-chain acid anion (R04311, EC 2.5.1.26). Catalysed by alkyldihydroxyacetonephosphate synthase: agps (112155573).

## Modules complete in this genome
  Sulfoglycolipids biosynthesis, ceramide/1-alkyl-2-acylglycerol => sulfatide/seminolipid (M00067)
